AMP biosynthesis via de novo pathway in Nocardioides eburneiflavus

Class: Purine metabolism. Proteins placed by automatic annotation (unreviewed entries).

Sub-pathway: AMP from IMP
Step 1 of 2: adenylosuccinate synthase (EC 6.3.4.4). Genes: purA (EXE59_06425, A0A4Z1C0J8)
  IMP + L-aspartate + GTP = N(6)-(1,2-dicarboxyethyl)-AMP + GDP + phosphate + 2 H(+) [RHEA:15753]
Step 2 of 2: adenylosuccinate lyase (EC 4.3.2.2). Genes: EXE59_06445 (A0A4Z1CEA6)
  N(6)-(1,2-dicarboxyethyl)-AMP = fumarate + AMP [RHEA:16853]
  (2S)-2-[5-amino-1-(5-phospho-beta-D-ribosyl)imidazole-4-carboxamido]succinate = 5-amino-1-(5-phospho-beta-D-ribosyl)imidazole-4-carboxamide + fumarate [RHEA:23920]
